A KEGG organism pathway
Organism: Niveibacterium terrae (Prokaryotes > Bacteria > Betaproteobacteria > Niveibacterium)
Projected from a reference pathway through KEGG orthologs, so not all of it need apply to this organism.
Only part of this genome's gene assignments is listed here.

Reactions
  dTDP-glucose => dTDP-4-oxo-6-deoxy-D-glucose. dTDP-glucose <=> dTDP-4-oxo-6-deoxy-D-glucose + H2O (R06513, EC 4.2.1.46). Catalysed by dTDP-glucose 4,6-dehydratase: rfbB (ACHFB9_06115).

The pathway described above: Acarbose and validamycin biosynthesis - Niveibacterium terrae
KEGG pathway ntb00525
Class: Metabolism > Biosynthesis of other secondary metabolites
